A6J0T4
Organism: Rattus norvegicus (translated from human by orthology)
Evidence: text mining, prediction, high-throughput screens or automatic expansion of pathway diagrams; not curated as such by hand
Identifier: A6J0T4

Text-mined or predicted regulation:
- Runx1 regulates transcription of A6J0T4 [PAZAR, DoRothEA confidence D; PMID 20019798]
- Transcription factors without a cited paper, each regulates transcription of A6J0T4: A0A8I5ZMQ8, Egr1, Foxa1, Gata3 [PAZAR, DoRothEA confidence D]